Propanoate metabolism - Desulfohalobium retbaense
KEGG pathway drt00640
Organism: Desulfohalobium retbaense (Prokaryotes > Bacteria > Thermodesulfobacteriota > Desulfohalobium)
Projected from a reference pathway through KEGG orthologs, so not all of it need apply to this organism.
Class: Metabolism > Carbohydrate metabolism

Reactions
  (Z)-But-2-ene-1,2,3-tricarboxylate <=> (2S,3R)-3-Hydroxybutane-1,2,3-tricarboxylate. (2S,3R)-3-Hydroxybutane-1,2,3-tricarboxylate <=> (Z)-But-2-ene-1,2,3-tricarboxylate + H2O (R04425, EC 4.2.1.99). Catalysed by aconitate hydratase A / 2-methylisocitrate dehydratase: Dret_1771.
  Propanoyl-CoA <=> Propionyladenylate. Propionyladenylate + CoA <=> AMP + Propanoyl-CoA (R00926, EC 6.2.1.1). Catalysed by acetyl-CoA synthetase: Dret_0818, Dret_2132, Dret_2481.
  Propionyladenylate <=> Propanoate. ATP + Propanoate <=> Diphosphate + Propionyladenylate (R01354, EC 6.2.1.1). Catalysed by acetyl-CoA synthetase: Dret_0818, Dret_2132, Dret_2481.
  Propanoyl phosphate <=> Propanoyl-CoA. Propanoyl-CoA + Orthophosphate <=> Propanoyl phosphate + CoA (R00921, EC 2.3.1.8). Catalysed by phosphate acetyltransferase: Dret_1035.
  Enzyme N6-(dihydrolipoyl)lysine => Enzyme N6-(lipoyl)lysine. Enzyme N6-(dihydrolipoyl)lysine + NAD+ <=> Enzyme N6-(lipoyl)lysine + NADH + H+ (R07618, EC 1.8.1.4). Catalysed by dihydrolipoyl dehydrogenase: Dret_1580.
  Propanoate <=> Propanoyl phosphate. ATP + Propanoate <=> ADP + Propanoyl phosphate (R01353, EC 2.7.2.1). Catalysed by acetate kinase: Dret_1034.
  Acetyl-CoA => Malonyl-CoA. ATP + Acetyl-CoA + HCO3- <=> ADP + Orthophosphate + Malonyl-CoA (R00742, EC 6.4.1.2). Catalysed by acetyl-CoA carboxylase carboxyl transferase subunit alpha: Dret_1121.
  Succinate <=> Succinyl-CoA. ATP + Succinate + CoA <=> ADP + Orthophosphate + Succinyl-CoA (R00405, EC 6.2.1.5). Catalysed by succinyl-CoA synthetase alpha subunit: Dret_0545.

Compounds on the reference map, across all species
Acetyl-CoA; Oxaloacetate; Succinate; Thiamin diphosphate; Malonyl-CoA; Succinyl-CoA; beta-Alanine; Propanoyl-CoA; 2-Oxobutanoate; Glycerone phosphate; Propanoate; (S)-Lactate; 3-Oxopropanoate; (S)-Lactaldehyde; Propanal; Acrylic acid; Methylglyoxal; Propane-1,2-diol; (S)-Methylmalonyl-CoA; Propynoate; Lactoyl-CoA; Propenoyl-CoA; 3-Hydroxypropanoate; (R)-Methylmalonyl-CoA; Methylmalonate; 2-Methylcitrate; beta-Alanyl-CoA; Propanoyl phosphate; (Z)-But-2-ene-1,2,3-tricarboxylate; (2S,3R)-3-Hydroxybutane-1,2,3-tricarboxylate; Hydroxyacetone; 3-Hydroxypropionyl-CoA; Propane-1-ol; Propionyladenylate; 2-Hydroxybutanoic acid; 3-Oxopropionyl-CoA; (S)-Methylmalonate semialdehyde; Enzyme N6-(lipoyl)lysine; Enzyme N6-(dihydrolipoyl)lysine; 2-(alpha-Hydroxypropyl)thiamine diphosphate; Enzyme N6-(S-propyldihydrolipoyl)lysine; 2-Methyl-trans-aconitate

Related pathways
  Glycolysis / Gluconeogenesis; Citrate cycle (TCA cycle); Glycine, serine and threonine metabolism; Cysteine and methionine metabolism; Valine, leucine and isoleucine degradation; beta-Alanine metabolism; Pyruvate metabolism; C5-Branched dibasic acid metabolism; Pantothenate and CoA biosynthesis
